# Fructose and mannose metabolism - Butyrate-producing bacterium SS3/4
KEGG pathway bprs00051
Organism: Butyrate-producing bacterium SS3/4 (Prokaryotes > Bacteria > Clostridia > unclassified Eubacteriales)
Derived from the reference map by orthology, which does not show that the pathway is active here.
Class: Metabolism > Carbohydrate metabolism

[Reactions]
* D-Fructose => D-Fructose 6-phosphate. ATP + D-Fructose <=> ADP + D-Fructose 6-phosphate (R00760, EC 2.7.1.4). Catalysed by fructokinase: CK3_03160, CK3_03210.
* D-Fructose 6-phosphate => D-Fructose 1,6-bisphosphate. ATP + D-Fructose 6-phosphate <=> ADP + D-Fructose 1,6-bisphosphate (R00756, EC 2.7.1.11). Catalysed by 6-phosphofructokinase 1: CK3_04470; ATP-dependent phosphofructokinase / diphosphate-dependent phosphofructokinase: CK3_21750, CK3_24450, CK3_31600.
* D-Fructose 1,6-bisphosphate => D-Fructose 6-phosphate. D-Fructose 1,6-bisphosphate + H2O <=> D-Fructose 6-phosphate + Orthophosphate (R00762, EC 3.1.3.11). Catalysed by fructose-1,6-bisphosphatase III: CK3_09800.
* D-Fructose 6-phosphate <=> D-Fructose 1,6-bisphosphate. Diphosphate + D-Fructose 6-phosphate <=> Orthophosphate + D-Fructose 1,6-bisphosphate (R00764, EC 2.7.1.90). Catalysed by ATP-dependent phosphofructokinase / diphosphate-dependent phosphofructokinase: CK3_21750, CK3_24450, CK3_31600.
* D-Fructose 1,6-bisphosphate <=> D-Glyceraldehyde 3-phosphate. D-Fructose 1,6-bisphosphate <=> Glycerone phosphate + D-Glyceraldehyde 3-phosphate (R01068, EC 4.1.2.13). Catalysed by fructose-bisphosphate aldolase, class II: CK3_00680.
* D-Glyceraldehyde 3-phosphate <=> Glycerone phosphate (R01015, EC 5.3.1.1). Catalysed by triosephosphate isomerase (TIM): CK3_33080.
* D-Fructose 1-phosphate <=> Glycerone phosphate + D-Glyceraldehyde (R02568, EC 4.1.2.13). Catalysed by fructose-bisphosphate aldolase, class II: CK3_00680.
* D-Allose 6-phosphate <=> D-Allulose 6-phosphate (R09030, EC 5.3.1.6). Catalysed by ribose 5-phosphate isomerase B: CK3_12280.
